Organism: Serratia symbiotica str. Tucson. Proteins placed by automatic annotation (unreviewed entries).

Sub-pathway: (R)-lactate from methylglyoxal
Step 1 of 2: lactoylglutathione lyase (EC 4.4.1.5). Genes: gloA (SSYM_0844, E9CKY6)
  (R)-S-lactoylglutathione = methylglyoxal + glutathione [RHEA:19069]
Step 2 of 2: hydroxyacylglutathione hydrolase (EC 3.1.2.6). Genes: gloB (SSYM_0502, E9CKD9)
  an S-(2-hydroxyacyl)glutathione + H2O = a 2-hydroxy carboxylate + glutathione + H(+) [RHEA:21864]

Pathway: methylglyoxal degradation (secondary metabolite metabolism) in Serratia symbiotica str. Tucson.
